Riboflavin biosynthesis in Paraburkholderia phytofirmans PsJN

Class: Cofactor biosynthesis. Proteins placed by automatic annotation (unreviewed entries).

Sub-pathway: 2-hydroxy-3-oxobutyl phosphate from D-ribulose 5-phosphate
Step 1 of 1: 3,4-dihydroxy-2-butanone-4-phosphate synthase (EC 4.1.99.12). Genes: ribB (Bphyt_3324, B2SYI0), ribB (Bphyt_3101, B2T6C5)
  D-ribulose 5-phosphate = (2S)-2-hydroxy-3-oxobutyl phosphate + formate + H(+) [RHEA:18457]

Sub-pathway: 5-amino-6-(D-ribitylamino)uracil from GTP
Step 1 of 4: GTP cyclohydrolase II (EC 3.5.4.25). Genes: ribA (Bphyt_4975, B2TCB5)
  GTP + 4 H2O = 2,5-diamino-6-hydroxy-4-(5-phosphoribosylamino)-pyrimidine + formate + 2 phosphate + 3 H(+) [RHEA:23704]
Step 2 of 4: diaminohydroxyphosphoribosylaminopyrimidine deaminase (EC 3.5.4.26); 5-amino-6-(5-phosphoribosylamino)uracil reductase (EC 1.1.1.193). Genes: Bphyt_3099 (B2T6C3)
  2,5-diamino-6-hydroxy-4-(5-phosphoribosylamino)-pyrimidine + H2O + H(+) = 5-amino-6-(5-phospho-D-ribosylamino)uracil + NH4(+) [RHEA:21868]
  5-amino-6-(5-phospho-D-ribitylamino)uracil + NADP(+) = 5-amino-6-(5-phospho-D-ribosylamino)uracil + NADPH + H(+) [RHEA:17845]
